One subsystem of EMBL GEMs Helicobacter cetorum MIT 00 7128, a genome-scale metabolic model of Helicobacter cetorum MIT 00 7128: 33 reactions and 15 genes.
The model file names no subsystems; reactions are grouped by the subsystem or pathway that their identifiers have in BiGG, VMH, KEGG or MetaCyc, so a group may be only a fragment of its pathway.

1. 3-hydroxyacyl-[acyl-carrier-protein] dehydratase (n-C18:0), EC 4.2.1.61
   (R)-3-Hydroxyoctadecanoyl-[acyl-carrier protein] → H2O + Trans-octadec-2-enoyl-[acyl-carrier protein]  (cytosol)

2. Enoyl-[acyl-carrier-protein] reductase (NADH) (n-C18:0), EC 1.3.1.9
   H+ + NADH + Trans-octadec-2-enoyl-[acyl-carrier protein] → NAD+ + Octadecanoyl-ACP (n-C18:0ACP)  (cytosol)

3. D-alanine-D-alanine ligase (reversible), EC 6.3.2.4
   2 D-Alanine + ATP ⇌ ADP + D-Alanyl-D-alanine + H+ + Phosphate  (cytosol)
   Genes: WP_014661087.1

4. UDP-N-acetylmuramoyl-L-alanyl-D-glutamyl-meso-2,6-diaminopimeloyl-D-alanyl-D-alanine synthetase, EC 6.3.2.10
   D-Alanyl-D-alanine + ATP + UDP-N-acetylmuramoyl-L-alanyl-D-gamma-glutamyl-meso-2,6-diaminopimelate → ADP + H+ + Phosphate + UDP-N-acetylmuramoyl-L-alanyl-D-glutamyl-meso-2,6-diaminopimeloyl-D-alanyl-D-alanine  (cytosol)
   Genes: WP_014661089.1

5. Phospho-N-acetylmuramoyl-pentapeptide-transferase (meso-2,6-diaminopimelate), EC 2.7.8.13
   Undecaprenyl phosphate + UDP-N-acetylmuramoyl-L-alanyl-D-glutamyl-meso-2,6-diaminopimeloyl-D-alanyl-D-alanine → Undecaprenyl-diphospho-N-acetylmuramoyl-L-alanyl-D-glutamyl-meso-2,6-diaminopimeloyl-D-alanyl-D-alanine + UMP  (cytosol)
   Genes: WP_014660925.1

6. UDP-N-acetylglucosamine-N-acetylmuramyl-(pentapeptide)pyrophosphoryl-undecaprenol N-acetylglucosamine transferase, EC 2.4.1.227
   UDP-N-acetyl-D-glucosamine + Undecaprenyl-diphospho-N-acetylmuramoyl-L-alanyl-D-glutamyl-meso-2,6-diaminopimeloyl-D-alanyl-D-alanine → H+ + Undecaprenyl-diphospho-N-acetylmuramoyl-(N-acetylglucosamine)-L-ala-D-glu-meso-2,6-diaminopimeloyl-D-ala-D-ala + UDP  (cytosol)
   Genes: WP_014660772.1

7. Fatty-acid-CoA thioesterase (octadecenoate)
   H2O + Octadecenoyl-CoA (n-C18:1CoA) → CoA + H+ + Octadecenoate (n-C18:1)  (cytosol)

8. Acyl-[acyl-carrier-protein] synthetase  (n-C18:1)
   Acyl carrier protein + ATP + Octadecenoate (n-C18:1) → AMP + Cis-octadec-11-enoyl-[acyl-carrier protein] (n-C18:1) + Diphosphate  (cytosol)

9. Fatty-acid-CoA ligase (tetradecenoate transport via vectoral Co-A coupling)
   ATP [cytosol] + CoA [cytosol] + H+ [periplasm] + Tetradecenoate (n-C14:1) [periplasm] → AMP [cytosol] + H+ [cytosol] + Diphosphate [cytosol] + Tetradecenoyl-CoA (n-C14:1CoA) [cytosol]

10. Fatty-acid-CoA thioesterase (tetradecenoate)
   H2O + Tetradecenoyl-CoA (n-C14:1CoA) → CoA + H+ + Tetradecenoate (n-C14:1)  (cytosol)

11. Acyl-[acyl-carrier-protein] synthetase  (n-C14:1), EC 6.2.1.20
   Acyl carrier protein + ATP + Tetradecenoate (n-C14:1) → AMP + Diphosphate + Cis-tetradec-7-enoyl-[acyl-carrier protein] (n-C14:1)  (cytosol)

12. 3-oxoacyl-[acyl-carrier-protein] synthase (n-C16:1), EC 2.3.1.41
   H+ + Malonyl-[acyl-carrier protein] + Cis-tetradec-7-enoyl-[acyl-carrier protein] (n-C14:1) → 3-oxo-cis-palm-9-eoyl-[acyl-carrier protein] + Acyl carrier protein + CO2  (cytosol)

13. 3-oxoacyl-[acyl-carrier-protein] reductase (n-C16:1), EC 1.1.1.100
   3-oxo-cis-palm-9-eoyl-[acyl-carrier protein] + H+ + NADPH → (R)-3-hydroxy-cis-palm-9-eoyl-[acyl-carrier protein] + NADP+  (cytosol)

14. 3-hydroxyacyl-[acyl-carrier-protein] dehydratase (n-C16:1), EC 4.2.1.61
   (R)-3-hydroxy-cis-palm-9-eoyl-[acyl-carrier protein] → H2O + Trans-3-cis-9-palmitoleoyl-[acyl-carrier protein]  (cytosol)

15. Enoyl-[acyl-carrier-protein] reductase (NADH) (n-C16:1), EC 1.3.1.9
   H+ + NADH + Trans-3-cis-9-palmitoleoyl-[acyl-carrier protein] → Cis-hexadec-9-enoyl-[acyl-carrier protein] (n-C16:1) + NAD+  (cytosol)

16. Acyl-[acyl-carrier-protein] synthetase (n-C14:0), EC 6.2.1.20
   Acyl carrier protein + ATP + Tetradecanoate (n-C14:0) → AMP + Myristoyl-ACP (n-C14:0ACP) + Diphosphate  (cytosol)

17. Acyl-[acyl-carrier-protein] synthetase  (n-C16:0), EC 6.2.1.20
   Acyl carrier protein + ATP + Hexadecanoate (n-C16:0) → AMP + Palmitoyl-ACP (n-C16:0ACP) + Diphosphate  (cytosol)

18. Acyl-[acyl-carrier-protein] synthetase  (n-C12:0), EC 6.2.1.
   Acyl carrier protein + ATP + Dodecanoate (n-C12:0) → AMP + Dodecanoyl-ACP (n-C12:0ACP) + Diphosphate  (cytosol)

19. Fatty-acid-CoA ligase (hexadecenoate transport via vectoral Co-A coupling)
   ATP [cytosol] + CoA [cytosol] + H+ [periplasm] + Hexadecenoate (n-C16:1) [periplasm] → AMP [cytosol] + H+ [cytosol] + Hexadecenoyl-CoA (n-C16:1CoA) [cytosol] + Diphosphate [cytosol]

20. Glucosamine-1-phosphate N-acetyltransferase, EC 2.3.1.157
   Acetyl-CoA + D-Glucosamine 1-phosphate → N-Acetyl-D-glucosamine 1-phosphate + CoA + H+  (cytosol)
   Genes: WP_014661215.1

21. UDP-N-acetylglucosamine diphosphorylase, EC 2.7.7.23
   N-Acetyl-D-glucosamine 1-phosphate + H+ + UTP → Diphosphate + UDP-N-acetyl-D-glucosamine  (cytosol)
   Genes: WP_014661215.1

22. UDP-N-acetylglucosamine 1-carboxyvinyltransferase, EC 2.5.1.7
   Phosphoenolpyruvate + UDP-N-acetyl-D-glucosamine → Phosphate + UDP-N-acetyl-3-O-(1-carboxyvinyl)-D-glucosamine  (cytosol)
   Genes: WP_014661076.1

23. UDP-N-acetylenolpyruvoylglucosamine reductase, EC 1.3.1.98
   H+ + NADPH + UDP-N-acetyl-3-O-(1-carboxyvinyl)-D-glucosamine → NADP+ + UDP-N-acetylmuramate  (cytosol)
   Genes: WP_014660535.1

24. UDP-N-acetylmuramoyl-L-alanine synthetase, EC 6.3.2.8
   L-Alanine + ATP + UDP-N-acetylmuramate → ADP + H+ + Phosphate + UDP-N-acetylmuramoyl-L-alanine  (cytosol)
   Genes: WP_014661165.1

25. UDP-N-acetylmuramoyl-L-alanyl-D-glutamate synthetase, EC 6.3.2.9
   ATP + D-Glutamate + UDP-N-acetylmuramoyl-L-alanine → ADP + H+ + Phosphate + UDP-N-acetylmuramoyl-L-alanyl-D-glutamate  (cytosol)
   Genes: WP_014660924.1

26. UDP-N-acetylmuramoyl-L-alanyl-D-glutamyl-meso-2,6-diaminopimelate synthetase, EC 6.3.2.13
   Meso-2,6-Diaminoheptanedioate + ATP + UDP-N-acetylmuramoyl-L-alanyl-D-glutamate → ADP + H+ + Phosphate + UDP-N-acetylmuramoyl-L-alanyl-D-gamma-glutamyl-meso-2,6-diaminopimelate  (cytosol)
   Genes: WP_014660455.1

27. UTP-glucose-1-phosphate uridylyltransferase (irreversible), EC 2.7.7.9
   D-Glucose 1-phosphate + H+ + UTP → Diphosphate + UDPglucose  (cytosol)
   Genes: WP_014661078.1

28. UDPglucose 6-dehydrogenase, EC 1.1.1.22
   H2O + 2 NAD+ + UDPglucose → 3 H+ + 2 NADH + UDP-D-glucuronate  (cytosol)
   Genes: WP_014661528.1

29. Glutamine-fructose-6-phosphate transaminase, EC 2.6.1.16
   D-Fructose 6-phosphate + L-Glutamine → D-Glucosamine 6-phosphate + L-Glutamate  (cytosol)
   Genes: WP_014660423.1

30. Phosphoglucosamine mutase, EC 5.4.2.10
   D-Glucosamine 1-phosphate ⇌ D-Glucosamine 6-phosphate  (cytosol)
   Genes: WP_014660650.1

31. Glutamate racemase, EC 5.1.1.3
   D-Glutamate ⇌ L-Glutamate  (cytosol)
   Genes: WP_014661179.1

32. Undecaprenyl-diphosphatase
   H2O + Undecaprenyl diphosphate → H+ + Phosphate + Undecaprenyl phosphate  (cytosol)

33. Undecaprenyl phosphate 4-amino-4-deoxy L-arabinose synthase
   Undecaprenyl phosphate + Uridine 5''-diphospho-{beta}-4-deoxy-4-amino-L-arabinose → Undecaprenyl phosphate-4-amino-4-deoxy-L-arabinose + UDP  (cytosol)

Genes: WP_014661087.1, WP_014661215.1, WP_014661078.1, WP_014660423.1, WP_014661179.1, WP_014660925.1, WP_014660650.1, WP_014660455.1, WP_014661076.1, WP_014660772.1, WP_014660924.1, WP_014661165.1, WP_014660535.1, WP_014661528.1, WP_014661089.1

Subsystem: Cell Envelope Biosynthesis